FMN biosynthesis in Octadecabacter antarcticus 307

Class: Cofactor biosynthesis. Proteins placed by automatic annotation (unreviewed entries).

Sub-pathway: FMN from riboflavin (ATP route)
Step 1 of 1: riboflavin kinase (EC 2.7.1.26); FAD synthase (EC 2.7.7.2). Genes: ribF (OAN307_c08460, M9R2W0)
  riboflavin + ATP = FMN + ADP + H(+) [RHEA:14357]
  FMN + ATP + H(+) = FAD + diphosphate [RHEA:17237]
